# Protein biosynthesis > ribosome biogenesis > large ribosomal subunit (LSU) > LSU processome > pre-60S ribosomal subunit nuclear assembly > regulatory GTPase (NUG1/NSN1)

Organism: Setaria viridis
Source: MapMan bin assignment (PLAZA 5.0)

Genes assigned to this bin (2):
- LOC117837425 (guanine nucleotide-binding protein-like NSN1)
- LOC117838017 (guanine nucleotide-binding protein-like NSN1)

Identifier: 17.1.2.2.1.9
Parent bin: Protein biosynthesis > ribosome biogenesis > large ribosomal subunit (LSU) > LSU processome > pre-60S ribosomal subunit nuclear assembly
